# FoxO signaling pathway - Labrus mixtus (cuckoo wrasse)
KEGG pathway lmix04068
Organism: Labrus mixtus (cuckoo wrasse) (Eukaryotes > Animals > Fishes > other Teleostei)
Genes are placed on KEGG's reference pathway by orthology. The organism may not use every step.
Class: Environmental Information Processing > Signal transduction

Interactions and regulation (reference wiring, genes placed by orthology):
tgfb1a group (tgfb1a, tgfb5, tgfb2, tgfb3, 132985024 [TGFB3]) activates tgfbr1b group (tgfbr1b, tgfbr2l, 132983328 [TGFBR2], 132990545 [TGFBR2]).
tgfbr1b group activates smad3b/132959519 [SMAD3].
ADP activates stk11.
stk11 activates prkaa2 group (prkaa2, prkaa1, prkab1b, prkab2, prkab1a, prkag3a, prkag1, prkag3b, 132979168 [PRKAG], 132994402 [PRKAG]) and foxo1a group (foxo1a, foxo3b, foxo6b, foxo3a, foxo4, 132988890 [FOXO1], 132983749 [FOXO6]) by phosphorylation.
prkaa2 group activates foxo1a group by phosphorylation.
AMP activates stk11.
smad10a group (smad10a, smad4a, 132974645 [SMAD4], 132983203 [SMAD4]) activates smad3b/132959519 [SMAD3].
mapk8b group (mapk8b, mapk8a, mapk9, mapk10) activates foxo1a group by phosphorylation.
132977157 [STK4] activates foxo1a group by phosphorylation.
nlk2/nlk1 inhibits foxo1a group by phosphorylation.
igf1/igf3 activates igf1ra/132979534 [IGF1R].
igf1ra/132979534 [IGF1R] activates si:ch73-335l21.1/si:ch211-284e13.4.
si:ch73-335l21.1/si:ch211-284e13.4 activates pik3cb group (pik3cb, pik3cd, pik3r3b, pik3r2, pik3r1, 132958066 [PIK3CA_B_D], 132971128 [PIK3CA_B_D], 132978836 [PIK3CA_B_D], 132967002 [PIK3R1_2_3], 132974836 [PIK3R1_2_3], 132978878 [PIK3R1_2_3]).
pik3cb group activates Phosphatidylinositol-3,4,5-trisphosphate.
Phosphatidylinositol-3,4,5-trisphosphate activates pdpk1b.
pdpk1b activates ikbkb/132955190 [IKBKA]/132975237 [IKBKA], akt3a group (akt3a, akt2, akt3b, akt1, 132988595 [AKT]) and sgk2b group (sgk2b, sgk1, sgk2a, sgk3, si:ch211-195b13.1) by phosphorylation.
sgk2b group inhibits foxo1a group by phosphorylation.
akt3a group activates ikbkb/132955190 [IKBKA]/132975237 [IKBKA] by phosphorylation.
akt3a group inhibits foxo1a group by phosphorylation.
ikbkb/132955190 [IKBKA]/132975237 [IKBKA] inhibits foxo1a group by phosphorylation.
ikbkb/132955190 [IKBKA]/132975237 [IKBKA] inhibits ptenb/132975395 [PTEN].
ptenb/132975395 [PTEN] inhibits Phosphatidylinositol-3,4,5-trisphosphate by dephosphorylation.
insb/132988361 [INS] activates insrb/insra.
insrb/insra activates si:ch73-335l21.1/si:ch211-284e13.4.
setd7 inhibits foxo1a group by methylation.
foxo1a group induces expression of ccnb1/ccnb3/132977125 [CCNB2], ccnd1 group (ccnd1, ccndx, ccnd2a, 132972288 [CCND1], 132956255 [CCND2]), ccng2/132974403 [CCNG2], cdkn2, cdkn2d, cdkn1d/cdkn1a, cdkn1bb/132956234 [CDKN1B], rbl2, plk1 group (plk1, plk2b, plk3, plk4), gadd45ab group (gadd45ab, gadd45ga, gadd45aa, gadd45gb.1, 132971910 [GADD45], 132992502 [GADD45], 132993791 [GADD45]), faslg/cd40lg, 132975566 [BCL2L11], tnfsf10/132993456 [TNFSF10], bcl6aa/bcl6ab, bnip4/zgc:73226, atg12, gabarapa group (gabarapa, 132973101 [GABARAP], 132975797 [GABARAP], zgc:92606), cat, sod2, atm, pck1/pck2, g6pc1a.2 group (g6pc1a.2, g6pc1a.1, g6pc3, 132987373 [G6PC]), il7r, klf2b/132955578 [KLF2], s1pr1/s1pr4, rag1/rag2, fbxo32/fbxo25 and si:ch73-6k14.2.
L-Glutamate activates grm1a/grm1b.
grm1a/grm1b binds homer3b group (homer3b, homer2, homer1b, homer1, 132978968 [HOMER]) and agap2/132977823 [AGAP2].
homer3b group indirectly activates pik3cb group.
agap2/132977823 [AGAP2] indirectly activates pik3cb group.
132991052 [IL6] indirectly activates stat3.
stat3 activates foxo1a group.
il10 indirectly activates stat3.
csnk1e activates foxo1a group by phosphorylation.
mapk11 group (mapk11, mapk12b, mapk12a, mapk14b, mapk14a, mapk13, zgc:171775) activates foxo1a group by phosphorylation.
cdk2 inhibits foxo1a group by phosphorylation.
prmt1 activates foxo1a group by methylation.
egf activates egfra/132994563 [EGFR].
egfra/132994563 [EGFR] activates grb2b.
grb2b activates sos2/132993367 [SOS].
sos2/132993367 [SOS] activates kras/132973220 [HRAS]/zgc:55558.
kras/132973220 [HRAS]/zgc:55558 activates braf/raf1a/araf.
braf/raf1a/araf activates map2k1/map2k2a/map2k2b by phosphorylation.
map2k1/map2k2a/map2k2b activates mapk1/mapk3 by phosphorylation.
mapk1/mapk3 inhibits foxo1a group by phosphorylation.

Genes:
132958066: phosphatidylinositol 4,5-bisphosphate 3-kinase catalytic subunit alpha isoform-like isoform X1 [K00922; EC 2.7.1.153]
132971128: phosphatidylinositol 4,5-bisphosphate 3-kinase catalytic subunit alpha isoform-like [K00922; EC 2.7.1.153]
132978836: phosphatidylinositol 4,5-bisphosphate 3-kinase catalytic subunit alpha isoform [K00922; EC 2.7.1.153]
pik3cb (132979779): (RefSeq) phosphatidylinositol 4,5-bisphosphate 3-kinase catalytic subunit beta isoform isoform X1 [K00922; EC 2.7.1.153]
pik3cd (132989459): (RefSeq) phosphatidylinositol 4,5-bisphosphate 3-kinase catalytic subunit delta isoform isoform X1 [K00922; EC 2.7.1.153]
g6pc1a.2 (132955330): (RefSeq) glucose-6-phosphatase catalytic subunit 1 [K01084; EC 3.1.3.9]
g6pc1a.1 (132955590): (RefSeq) glucose-6-phosphatase a, catalytic subunit, tandem duplicate 1 [K01084; EC 3.1.3.9]
g6pc3 (132955745): (RefSeq) glucose-6-phosphatase 3 [K01084; EC 3.1.3.9]
132987373: glucose-6-phosphatase 2-like [K01084; EC 3.1.3.9]
ptenb (132955978): (RefSeq) phosphatidylinositol 3,4,5-trisphosphate 3-phosphatase and dual-specificity protein phosphatase PTEN isoform X1 [K01110; EC 3.1.3.16, 3.1.3.48, 3.1.3.67]
132975395: phosphatidylinositol 3,4,5-trisphosphate 3-phosphatase and dual-specificity protein phosphatase PTEN isoform X1 [K01110; EC 3.1.3.16, 3.1.3.48, 3.1.3.67]
pck1 (132977275): (RefSeq) phosphoenolpyruvate carboxykinase, cytosolic [GTP] [K01596; EC 4.1.1.32]
pck2 (132993953): (RefSeq) phosphoenolpyruvate carboxykinase [GTP], mitochondrial [K01596; EC 4.1.1.32]
cdk2 (132977839): (RefSeq) cyclin-dependent kinase 2 [K02206; EC 2.7.11.22]
132967002: phosphoinositide-3-kinase regulatory subunit alpha/beta/delta [K02649]
pik3r3b (132972075): phosphoinositide-3-kinase regulatory subunit alpha/beta/delta [K02649]
132974836: phosphoinositide-3-kinase regulatory subunit alpha/beta/delta [K02649]
132978878: phosphoinositide-3-kinase regulatory subunit alpha/beta/delta [K02649]
pik3r2 (132978962): phosphoinositide-3-kinase regulatory subunit alpha/beta/delta [K02649]
pik3r1 (132992074): phosphoinositide-3-kinase regulatory subunit alpha/beta/delta [K02649]
132973220: GTPase HRas [K02833]
sos2 (132967224): son of sevenless [K03099]
132993367: son of sevenless [K03099]
cat (132972811): (RefSeq) catalase [K03781; EC 1.11.1.6]
skp2 (132992363): F-box and leucine-rich repeat protein 1 (S-phase kinase-associated protein 2) [K03875]
s1pr1 (132971923): (RefSeq) sphingosine 1-phosphate receptor 1 [K04288]
s1pr4 (132959780): (RefSeq) sphingosine 1-phosphate receptor 4 [K04293]
egf (132981617): epidermal growth factor [K04357]
egfra (132979283): (RefSeq) epidermal growth factor receptor [K04361; EC 2.7.10.1]
132994563: melanoma receptor tyrosine-protein kinase-like [K04361; EC 2.7.10.1]
grb2b (132995358): growth factor receptor-bound protein 2 [K04364]
braf (132956210): (RefSeq) serine/threonine-protein kinase B-raf isoform X1 [K04365; EC 2.7.11.1]
raf1a (132989352): (RefSeq) raf-1 proto-oncogene, serine/threonine kinase a isoform X1 [K04366; EC 2.7.11.1]
map2k1 (132972542): (RefSeq) dual specificity mitogen-activated protein kinase kinase 1 isoform X1 [K04368; EC 2.7.12.2]
map2k2a (132961619): (RefSeq) dual specificity mitogen-activated protein kinase kinase 2a [K04369; EC 2.7.12.2]
map2k2b (132979029): (RefSeq) dual specificity mitogen-activated protein kinase kinase 2b [K04369; EC 2.7.12.2]
mapk1 (132974309): (RefSeq) mitogen-activated protein kinase 1 [K04371; EC 2.7.11.24]
mapk3 (132995770): (RefSeq) mitogen-activated protein kinase 3 [K04371; EC 2.7.11.24]
132983328: TGF-beta receptor type-2-like isoform X1 [K04388; EC 2.7.11.30]
tgfbr2l (132987173): TGF-beta receptor type-2 [K04388; EC 2.7.11.30]
132990545: TGF-beta receptor type-2-like [K04388; EC 2.7.11.30]
faslg (132959266): tumor necrosis factor ligand superfamily member 6 [K04389]
cd40lg (132982115): CD40 ligand [K04389]
gadd45ab (132958160): growth arrest and DNA-damage-inducible protein [K04402]
132971910: growth arrest and DNA-damage-inducible protein [K04402]
gadd45ga (132974588): growth arrest and DNA-damage-inducible protein [K04402]
gadd45aa (132978359): growth arrest and DNA-damage-inducible protein [K04402]
gadd45gb.1 (132992469): growth arrest and DNA-damage-inducible protein [K04402]
132992502: growth arrest and DNA-damage-inducible protein [K04402]
132993791: growth arrest and DNA-damage-inducible protein [K04402]
132977157: serine/threonine kinase 4 [K04411]
mapk8b (132955886): (RefSeq) mitogen-activated protein kinase 8 isoform X1 [K04440; EC 2.7.11.24]
mapk8a (132975264): (RefSeq) mitogen-activated protein kinase 8 isoform X1 [K04440; EC 2.7.11.24]
mapk9 (132981812): (RefSeq) mitogen-activated protein kinase 9 [K04440; EC 2.7.11.24]
mapk10 (132992007): (RefSeq) mitogen-activated protein kinase 10 isoform X1 [K04440; EC 2.7.11.24]
mapk11 (132956133): (RefSeq) mitogen-activated protein kinase 11 isoform X1 [K04441; EC 2.7.11.24]
mapk12b (132956595): (RefSeq) mitogen-activated protein kinase 12b [K04441; EC 2.7.11.24]
mapk12a (132973279): (RefSeq) mitogen-activated protein kinase 12 [K04441; EC 2.7.11.24]
mapk14b (132977467): (RefSeq) mitogen-activated protein kinase 14B isoform X1 [K04441; EC 2.7.11.24]
mapk14a (132989171): (RefSeq) mitogen-activated protein kinase 14A isoform X1 [K04441; EC 2.7.11.24]
mapk13 (132989298): (RefSeq) mitogen-activated protein kinase 13 [K04441; EC 2.7.11.24]
zgc:171775 (132990356): (RefSeq) STKc_p38 domain-containing protein [K04441; EC 2.7.11.24]
akt3a (132975501): (RefSeq) RAC-gamma serine/threonine-protein kinase [K04456; EC 2.7.11.1]
akt2 (132980004): (RefSeq) RAC-beta serine/threonine-protein kinase [K04456; EC 2.7.11.1]
akt3b (132982539): (RefSeq) RAC-gamma serine/threonine-protein kinase [K04456; EC 2.7.11.1]
132988595: RAC-beta serine/threonine-protein kinase-like isoform X1 [K04456; EC 2.7.11.1]
akt1 (132992740): (RefSeq) RAC-alpha serine/threonine-protein kinase [K04456; EC 2.7.11.1]
132955190: inhibitor of nuclear factor kappa-B kinase subunit alpha-like [K04467; EC 2.7.11.10]
132975237: inhibitor of nuclear factor kappa-B kinase subunit alpha-like isoform X1 [K04467; EC 2.7.11.10]
nlk2 (132980201): (RefSeq) serine/threonine-protein kinase NLK [K04468; EC 2.7.11.24]
nlk1 (132995548): (RefSeq) nemo-like kinase, type 1 [K04468; EC 2.7.11.24]
crebbpb (132954687): (RefSeq) CREB binding protein b isoform X1 [K04498; EC 2.3.1.48]
ep300a (132955795): (RefSeq) histone acetyltransferase p300 isoform X1 [K04498; EC 2.3.1.48]
crebbpa (132994091): (RefSeq) CREB-binding protein isoform X1 [K04498; EC 2.3.1.48]
ep300b (132995781): (RefSeq) histone acetyltransferase p300 isoform X1 [K04498; EC 2.3.1.48]
132974645: mothers against decapentaplegic homolog 4 [K04501]
132983203: mothers against decapentaplegic homolog 4 [K04501]
smad10a (132991625): mothers against decapentaplegic homolog 4 [K04501]
smad4a (132992687): mothers against decapentaplegic homolog 4 [K04501]
132972288: G1/S-specific cyclin-D1 [K04503]
ccnd1 (132977907): G1/S-specific cyclin-D1 [K04503]
insb (132982454): insulin [K04526]
132988361: insulin [K04526]
insrb (132963559): (RefSeq) insulin receptor b [K04527; EC 2.7.10.1]
insra (132979468): (RefSeq) insulin receptor a [K04527; EC 2.7.10.1]
sod2 (132984911): (RefSeq) superoxide dismutase [Mn], mitochondrial [K04564; EC 1.15.1.1]
grm1a (132984949): (RefSeq) metabotropic glutamate receptor 1 isoform X1 [K04603]
grm1b (132992807): (RefSeq) metabotropic glutamate receptor 1b isoform X1 [K04603]
tgfbr1b (132994539): TGF-beta receptor type-1b [K04674; EC 2.7.11.30]
cdkn2 (132990284): cyclin-dependent kinase inhibitor 2B [K04685]
stat3 (132954492): (RefSeq) signal transducer and activator of transcription 3 isoform X1 [K04692]
132993456: tumor necrosis factor ligand superfamily member 10-like [K04721]
tnfsf10 (132993935): tumor necrosis factor ligand superfamily member 10 [K04721]
atm (132980239): (RefSeq) serine-protein kinase ATM [K04728; EC 2.7.11.1]
il7r (132991993): interleukin-7 receptor subunit alpha [K05072]
igf1ra (132972432): (RefSeq) insulin-like growth factor 1a receptor [K05087; EC 2.7.10.1]
132979534: LOW QUALITY PROTEIN: insulin-like growth factor 1 receptor [K05087; EC 2.7.10.1]
132991052: interleukin 6 [K05405]
il10 (132977425): interleukin-10 [K05443]
igf1 (132956174): insulin-like growth factor 1 [K05459]
igf3 (132989691): insulin-like growth factor 1 [K05459]
ccnb1 (132992252): G2/mitotic-specific cyclin-B1 [K05868]
pdpk1b (132955428): (RefSeq) 3-phosphoinositide dependent protein kinase 1b [K06276; EC 2.7.11.1]
cdkn2d (132991911): cyclin-dependent kinase inhibitor 2D [K06623]
132956234: cyclin-dependent kinase inhibitor 1B [K06624]
cdkn1bb (132972775): cyclin-dependent kinase inhibitor 1B [K06624]
cdkn1d (132956681): cyclin-dependent kinase inhibitor 1A [K06625]
cdkn1a (132977408): cyclin-dependent kinase inhibitor 1A [K06625]
plk1 (132987950): (RefSeq) serine/threonine-protein kinase PLK1 [K06631; EC 2.7.11.21]
mdm2 (132956583): (RefSeq) E3 ubiquitin-protein ligase Mdm2 [K06643; EC 2.3.2.27]
132958778: MFS transporter, SP family, solute carrier family 2 (facilitated glucose transporter), member 4 [K07191]
prkaa2 (132958772): (RefSeq) 5'-AMP-activated protein kinase catalytic subunit alpha-2 [K07198; EC 2.7.11.31]
prkaa1 (132991776): (RefSeq) 5'-AMP-activated protein kinase catalytic subunit alpha-1 [K07198; EC 2.7.11.31]
prkab1b (132973901): 5'-AMP-activated protein kinase, regulatory beta subunit [K07199]
prkab2 (132979052): 5'-AMP-activated protein kinase, regulatory beta subunit [K07199]
prkab1a (132992138): 5'-AMP-activated protein kinase, regulatory beta subunit [K07199]
prkag3a (132959583): 5'-AMP-activated protein kinase, regulatory gamma subunit [K07200]
prkag1 (132977760): 5'-AMP-activated protein kinase, regulatory gamma subunit [K07200]
132979168: 5'-AMP-activated protein kinase, regulatory gamma subunit [K07200]
prkag3b (132986564): 5'-AMP-activated protein kinase, regulatory gamma subunit [K07200]
132994402: 5'-AMP-activated protein kinase, regulatory gamma subunit [K07200]
foxo1a (132980686): (RefSeq) forkhead box protein O1-A [K07201]
132988890: forkhead box protein O1-A-like [K07201]
ikbkb (132974497): (RefSeq) inhibitor of nuclear factor kappa-B kinase subunit beta [K07209; EC 2.7.11.10]
stk11 (132979041): (RefSeq) serine/threonine-protein kinase STK11 [K07298; EC 2.7.11.1]
kras (132973524): GTPase KRas [K07827]
zgc:55558 (132995699): GTPase KRas [K07827]
atg12 (132983821): ubiquitin-like protein ATG12 [K08336]
gabarapa (132958263): GABA(A) receptor-associated protein [K08341]
132973101: GABA(A) receptor-associated protein [K08341]
132975797: GABA(A) receptor-associated protein [K08341]
zgc:92606 (132983095): GABA(A) receptor-associated protein [K08341]
araf (132973781): (RefSeq) serine/threonine-protein kinase A-Raf isoform X1 [K08845; EC 2.7.11.1]
plk2b (132974620): (RefSeq) serine/threonine-protein kinase PLK2b [K08861; EC 2.7.11.21]
plk3 (132979123): (RefSeq) serine/threonine-protein kinase PLK3 [K08862; EC 2.7.11.21]
plk4 (132993288): (RefSeq) serine/threonine-protein kinase PLK4 isoform X1 [K08863; EC 2.7.11.21]
csnk1e (132955340): (RefSeq) casein kinase I isoform X1 [K08960; EC 2.7.11.1]
132975689: forkhead box protein G1-like [K09385]
foxg1c (132979851): (RefSeq) forkhead box protein G1c [K09385]
foxg1a (132993002): (RefSeq) forkhead box protein G1 [K09385]
foxo3b (132984919): (RefSeq) forkhead box protein O3B [K09408]
foxo6b (132991182): (RefSeq) forkhead box protein O6b [K09408]
foxo3a (132993804): (RefSeq) forkhead box protein O3a [K09408]
132974403: cyclin G2 [K10146]
ccng2 (132991969): cyclin G2 [K10146]
ccndx (132954623): G1/S-specific cyclin-D2 [K10151]
132956255: G1/S-specific cyclin-D2 [K10151]
ccnd2a (132973332): G1/S-specific cyclin-D2 [K10151]
fbxo32 (132984288): F-box protein 25/32 [K10305]
fbxo25 (132984972): F-box protein 25/32 [K10305]
rag1 (132973238): (RefSeq) V(D)J recombination-activating protein 1 [K10628; EC 2.3.2.27]
rag2 (132973237): recombination-activating protein 2 [K10988]
sirt1 (132976004): (RefSeq) NAD-dependent protein deacetylase sirtuin-1 isoform X1 [K11411; EC 2.3.1.286]
setd7 (132982360): (RefSeq) histone-lysine N-methyltransferase SETD7 [K11431; EC 2.1.1.364]
prmt1 (132995630): (RefSeq) protein arginine N-methyltransferase 1 isoform X1 [K11434; EC 2.1.1.319]
foxo4 (132982070): (RefSeq) forkhead box protein O4 [K12358]
sgk2b (132983998): (RefSeq) serine/threonine-protein kinase Sgk2b [K13302; EC 2.7.11.1]
sgk1 (132985062): (RefSeq) serine/threonine-protein kinase Sgk1 [K13302; EC 2.7.11.1]
si:ch211-195b13.1 (132991243): (RefSeq) STKc_SGK domain-containing protein isoform X1 [K13302; EC 2.7.11.1]
sgk2a (132990344): (RefSeq) serine/threonine-protein kinase Sgk2 isoform X1 [K13303; EC 2.7.11.1]
sgk3 (132994098): (RefSeq) serine/threonine-protein kinase Sgk3 isoform X1 [K13304; EC 2.7.11.1]
tgfb1a (132980791): transforming growth factor, beta 1a [K13375]
tgfb5 (132982055): transforming growth factor beta-2 proprotein [K13376]
tgfb2 (132983301): transforming growth factor beta-2 proprotein [K13376]
132985024: transforming growth factor beta-3 [K13377]
tgfb3 (132992900): transforming growth factor beta-3 proprotein [K13377]
homer3b (132967157): homer [K15010]
homer2 (132971729): homer [K15010]
homer1b (132974170): homer [K15010]
132978968: homer [K15010]
homer1 (132992152): homer [K15010]
bnip4 (132975416): BCL2/adenovirus E1B 19 kDa protein-interacting protein 3 [K15464]
zgc:73226 (132992445): BCL2/adenovirus E1B 19 kDa protein-interacting protein 3 [K15464]
bcl6aa (132956936): (RefSeq) BCL6A transcription repressor a isoform X1 [K15618]
bcl6ab (132978813): (RefSeq) BCL6A transcription repressor b [K15618]
si:ch73-335l21.1 (132958043): insulin receptor substrate 1 [K16172]
si:ch211-284e13.4 (132988879): insulin receptor substrate 1 [K16172]
rbl2 (132973030): (RefSeq) retinoblastoma-like protein 2 isoform X1 [K16332]
132975566: Bcl-2-like protein 11 [K16341]
132955578: Krueppel-like factor 2 [K17845]
klf2b (132979458): (RefSeq) Krueppel-like factor 2b [K17845]
132983749: forkhead box protein O3-like [K17847]
132977823: Arf-GAP with GTPase, ANK repeat and PH domain-containing protein 2 [K17848]
agap2 (132990113): Arf-GAP with GTPase, ANK repeat and PH domain-containing protein 2 [K17848]
132977125: G2/mitotic-specific cyclin-B2-like isoform X1 [K21770]
ccnb3 (132958718): G2/mitotic-specific cyclin-B3 [K21771]
132959519: mothers against decapentaplegic homolog 3 [K23605]
smad3b (132972545): mothers against decapentaplegic homolog 3 [K23605]
si:ch73-6k14.2 (132982139): protein DEPP1 [K27679]
